Pathway: Quorum sensing - Herbinix luporum
KEGG pathway hsd02024
Organism: Herbinix luporum (Prokaryotes > Bacteria > Clostridia > Herbinix)
Derived from the reference map by orthology, which does not show that the pathway is active here.
Class: Cellular Processes > Cellular community - prokaryotes

Interactions and regulation (reference wiring, genes placed by orthology)
- Key: -> activation, -| inhibition, => induced expression, =| repressed expression, --- binding, -+- dissociation, ..> indirect effect, -/- lost interaction, ... state change.
- luxS is linked to R-THMF (relation type not given)

Genes
- luxS (SD1D_0701): S-ribosylhomocysteine lyase [K07173; EC 4.4.1.21]
- trpE (SD1D_1611): Anthranilate synthase component 1 [K01657; EC 4.1.3.27]
- SD1D_1610: hypothetical protein [K01658; EC 4.1.3.27]
- SD1D_1078: hypothetical protein [K01626; EC 2.5.1.54]
- SD1D_2035: putative secreted protein [K01999]
- SD1D_2034: putative membrane protein [K01997]
- SD1D_2033: putative membrane protein [K01998]
- livG (SD1D_2032): High-affinity branched-chain amino acid transport ATP-binding protein LivG [K01995]
- braG (SD1D_2031): High-affinity branched-chain amino acid transport ATP-binding protein BraG [K01996]
- ribD (SD1D_1364): Riboflavin biosynthesis protein RibD [K11752; EC 3.5.4.26, 1.1.1.193]
- SD1D_0781: putative membrane protein [K09936]
- SD1D_0438: putative secreted protein [K15580]
- oppB (SD1D_0439): Oligopeptide transport system permease protein OppB [K15581]
- oppC (SD1D_0440): Oligopeptide transport system permease protein OppC [K15582]
- oppD (SD1D_0441): Oligopeptide transport ATP-binding protein OppD [K15583]
- ykfD (SD1D_0442): putative oligopeptide transport ATP-binding protein YkfD [K10823]
- SD1D_0432: putative secreted protein [K02035]
- SD1D_1355: hypothetical protein [K02035]
- SD1D_0433: putative membrane protein [K02033]
- SD1D_0481: putative membrane protein [K02033]
- SD1D_1354: hypothetical protein [K02033]
- SD1D_0434: hypothetical protein [K02034]
- appC (SD1D_0482): Oligopeptide transport system permease protein AppC [K02034]
- SD1D_1353: hypothetical protein [K02034]
- appD (SD1D_0435): Oligopeptide transport ATP-binding protein AppD [K02031]
- SD1D_1352: hypothetical protein [K02031, K02032]
- appF2 (SD1D_0480): Oligopeptide transport ATP-binding protein AppF [K02032]
- SD1D_2425: hypothetical protein [K03217]
- SD1D_0292: putative membrane protein [K03073]
- SD1D_1705: hypothetical protein [K03075]
- SD1D_0337: hypothetical protein [K03076]
- SD1D_0428: hypothetical protein [K03210]
- secA (SD1D_2189): Protein translocase subunit SecA [K03070; EC 7.4.2.8]
- ftsY (SD1D_1106): Signal recognition particle receptor FtsY [K03110]
- ffh (SD1D_1116): Signal recognition particle protein [K03106; EC 3.6.5.4]
- spo0A (SD1D_1711): Stage 0 sporulation protein A homolog [K07699]
